# Rasl10b
Organism: Rattus norvegicus (translated from human by orthology)
Evidence: text mining, prediction, high-throughput screens or automatic expansion of pathway diagrams; not curated as such by hand
Identifier: A0A8I6AHZ6

Text-mined or predicted regulation:
Transcription factors without a cited paper, each regulates transcription of Rasl10b: Egr1, Hnf4a [PAZAR, DoRothEA confidence D]; Mitf [ARACNe-GTEx, PAZAR, DoRothEA confidence D]